A KEGG organism pathway
Organism: Quercus suber (cork oak) (Eukaryotes > Plants > Eudicots > Beech family)
Derived from the reference map by orthology, which does not show that the pathway is active here.

[Reactions]
- O-1-Alk-1-enyl-2-acyl-sn-glycero-3-phosphoethanolamine => 1-(1-Alkenyl)-sn-glycero-3-phosphoethanolamine. O-1-Alk-1-enyl-2-acyl-sn-glycero-3-phosphoethanolamine + H2O <=> 1-(1-Alkenyl)-sn-glycero-3-phosphoethanolamine + Carboxylate (R07379, EC 3.1.1.4). Catalysed by secretory phospholipase A2: 111993980; TAG lipase / steryl ester hydrolase / phospholipase A2 / LPA acyltransferase: 112030236.
- O-1-Alk-1-enyl-2-acyl-sn-glycero-3-phosphoethanolamine => 1-Alkenyl-2-acylglycerol. O-1-Alk-1-enyl-2-acyl-sn-glycero-3-phosphoethanolamine + H2O <=> 1-Alkenyl-2-acylglycerol + Ethanolamine phosphate (R07381, EC 3.1.4.3). Catalysed by phospholipase C: 111988892, 112006443, 112004797, 112000659.
- O-1-Alk-1-enyl-2-acyl-sn-glycero-3-phosphoethanolamine <=> 1-Alkenyl-2-acylglycerol. O-1-Alk-1-enyl-2-acyl-sn-glycero-3-phosphoethanolamine + CMP <=> 1-Alkenyl-2-acylglycerol + CDP-ethanolamine (R07384, EC 2.7.8.1). Catalysed by ethanolaminephosphotransferase: 111986610, 112018926.
- O-1-Alk-1-enyl-2-acyl-sn-glycero-3-phosphoethanolamine => 2-Acyl-1-(1-alkenyl)-sn-glycero-3-phosphate. O-1-Alk-1-enyl-2-acyl-sn-glycero-3-phosphoethanolamine + H2O <=> 2-Acyl-1-(1-alkenyl)-sn-glycero-3-phosphate + Ethanolamine (R07385, EC 3.1.4.4). Catalysed by phospholipase D1/2: 111988169, 111997574, 112021013, 112020635, 111994324, 111994327, 111989288, 111989290, 112011837, 112006006, 112022789, 112022796, 112029457, 112037256, 112004455, 112039018, 112027037, 112041165; phospholipase D3/4: 112011614.
- 1-Organyl-2-lyso-sn-glycero-3-phosphocholine => 2-Acetyl-1-alkyl-sn-glycero-3-phosphocholine. Acetyl-CoA + 1-Organyl-2-lyso-sn-glycero-3-phosphocholine <=> CoA + 2-Acetyl-1-alkyl-sn-glycero-3-phosphocholine (R03437, EC 2.3.1.67). Catalysed by lysophosphatidylcholine acyltransferase / lyso-PAF acetyltransferase: 112012134, 112007263; lysophospholipid acyltransferase: 112003835.
- 1-Organyl-2-lyso-sn-glycero-3-phosphocholine => 1-Radyl-2-acyl-sn-glycero-3-phosphocholine. Acyl-CoA + 1-Organyl-2-lyso-sn-glycero-3-phosphocholine <=> CoA + 1-Radyl-2-acyl-sn-glycero-3-phosphocholine (R03438, EC 2.3.1.23). Catalysed by lysophosphatidylcholine acyltransferase / lyso-PAF acetyltransferase: 112012134, 112007263.
- 1-Radyl-2-acyl-sn-glycero-3-phosphocholine => 1-Organyl-2-lyso-sn-glycero-3-phosphocholine. 1-Radyl-2-acyl-sn-glycero-3-phosphocholine + H2O <=> 1-Organyl-2-lyso-sn-glycero-3-phosphocholine + Carboxylate (R07387, EC 3.1.1.4). Catalysed by secretory phospholipase A2: 111993980; TAG lipase / steryl ester hydrolase / phospholipase A2 / LPA acyltransferase: 112030236.
- 1-Alkyl-2-acylglycerol => 1-Alkyl-2-acylglycerophosphoethanolamine. CDP-ethanolamine + 1-Alkyl-2-acylglycerol <=> CMP + 1-Alkyl-2-acylglycerophosphoethanolamine (R06364, EC 2.7.8.1). Catalysed by ethanolaminephosphotransferase: 111986610, 112018926.

This pathway is Ether lipid metabolism - Quercus suber (cork oak).
KEGG pathway qsu00565
Class: Metabolism > Lipid metabolism
